Chorismate biosynthesis in Adlercreutzia caecimuris B7

Class: Metabolic intermediate biosynthesis. Proteins placed by automatic annotation (unreviewed entries).

Sub-pathway: chorismate from D-erythrose 4-phosphate and phosphoenolpyruvate
Step 2 of 7: 3-dehydroquinate synthase (EC 4.2.3.4). Genes: aroB (C811_00070, R9L5U2)
  7-phospho-2-dehydro-3-deoxy-D-arabino-heptonate = 3-dehydroquinate + phosphate [RHEA:21968]
Step 3 of 7: 3-dehydroquinate dehydratase (EC 4.2.1.10). Genes: aroQ (C811_00071, R9LDF6)
  3-dehydroquinate = 3-dehydroshikimate + H2O [RHEA:21096]
Step 5 of 7: shikimate kinase (EC 2.7.1.71). Genes: aroK (C811_02088, R9KVQ4), aroK (C811_00069, R9L505)
  shikimate + ATP = 3-phosphoshikimate + ADP + H(+) [RHEA:13121]
Step 6 of 7: 3-phosphoshikimate 1-carboxyvinyltransferase (EC 2.5.1.19). Genes: aroA (C811_00305, R9L992)
  3-phosphoshikimate + phosphoenolpyruvate = 5-O-(1-carboxyvinyl)-3-phosphoshikimate + phosphate [RHEA:21256]
Step 7 of 7: chorismate synthase (EC 4.2.3.5). Genes: aroC (C811_00068, R9L4L8)
  5-O-(1-carboxyvinyl)-3-phosphoshikimate = chorismate + phosphate [RHEA:21020]
